miR-202 (seed UCCUAUG)
Bos taurus, TargetScanHuman 8.0

Members: bta-miR-202 UUCCUAUGCAUAUACUUCUUU

Method: default predictions from seed matches in 3' UTRs; a lower score predicts stronger repression; sites lie in this species' sequence aligned to the human 3' UTR, and genes are matched by the human symbol

Cumulative weighted context++ score -0.4 or lower (11):
- ACER3 (alkaline ceramidase 3)
- CDK14 (cyclin dependent kinase 14)
- FMNL2 (formin like 2)
- METRNL (meteorin like, glial cell differentiation regulator)
- NUDCD2 (NudC domain containing 2)
- PAN3 (poly(A) specific ribonuclease subunit PAN3)
- PCGF2 (polycomb group ring finger 2)
- RNF11 (ring finger protein 11)
- SINHCAF (SIN3-HDAC complex associated factor)
- SRSF4 (serine and arginine rich splicing factor 4)
- TMEM70 (transmembrane protein 70)

Score from -0.4 to -0.2 (60):
ACSL1 ACSL3 ACTN1 ARF6 ARMC10 ATP5F1E C17orf75 CCNYL1 COIL CSAD ECHDC1 EIF4E FAM76B GATA3 GID8 GMEB1 GOLGA3 GTF3C2 HES5 HMGXB4 HOMER1 HOXB2 KMT2A KRAS LBR
LNPK LPGAT1 LRRC58 MARCKS MEIS2 MFN1 MMGT1 NR2F2 OGT OXCT1 PARM1 PCIF1 PIK3CA PLEKHF2 PPP5C PRICKLE1 RAB29 RAB8B RP11-366L20.2 SCLY SLC38A4 SMC1A TARDBP TENT4B TESPA1
TGFBR1 TMEM138 TOX4 TSPAN12 TXNRD1 UBE2K UBE2W VANGL2 WDR26 YTHDF2

Score weaker than -0.2, or not scored (161):
ABLIM1, ACVR1, ACVR1B, ACVR2A, AGO3, AHCYL1, ALG14, ALG2, ALG3, ANKRD52, ANP32E, AP1AR, APP, APPBP2, ASAP1, ATG7, ATP6V0A2, ATXN2, AZIN1, C9orf114, CBFA2T2, CBL, CBX5, CCDC85C, CD28,
CHP1, CNIH1, CNOT2, CPEB3, CREB1, CREBZF, CRIM1, CS, CSF1, CSRNP1, CTNND2, DDA1, DDX3X, DDX3Y, ENPEP, ENTREP2, EPC1, ERBB2IP, ESRP2, FMR1, FOXB1, FUT4, FXR1, GAN, GGA1,
GIT2, GLYCTK, GOLIM4, GPBP1L1, HGF, HLF, HOOK3, HOXC11, IL1RAPL1, JAKMIP2, JMJD1C, KHDRBS2, KLF12, KLF13, KMT5B, LMTK2, LOC536229, LRRC40, LRRC4C, LRRC8C, LUZP1, MAPK6, MARCHF6, MED1, MED13L,
MIB1, MLLT1, MSL1, MSL2, MSRB3, MYO1C, MYRF, NAA15, NFATC3, NIPAL3, ONECUT2, OTUD7A, PAG1, PCSK9, PDZD8, PFN2, PIAS1, PIK3C2B, PIK3CB, PIP4K2B, PKP4, PLEKHA1, PSD3, PTEN, PTPRG,
RAB22A, RAPGEF2, RASA1, RASAL2, RBFOX2, RBM18, RGS3, RNF2, ROCK1, RPS6KB1, RUNX1T1, SALL2, SAMD4A, SCN2B, SCRT2, SEC16B, SLC30A10, SLC35F5, SLC38A9, SLC49A4, SMARCC1, SOCS4, SORCS1, SOX6, SP1,
SPRED1, SPTBN1, SRSF1, SSBP2, STAM, STYX, TENM3, TENT5C, TET1, TET3, TGFBR2, THSD4, TLN2, TMEM127, TMTC4, TRAF3, TRIM33, TRPV2, TTBK2, TTC13, UACA, UBXN7, USF3, USP15, USP8,
WDR7, XYLT1, YAF2, ZFHX4, ZMYND11, ZNF207, ZNF292, ZNF652, ZNF704, ZNRF2, ZRANB1
